# RNA biosynthesis > DNA-dependent RNA polymerase (Pol) complexes > Pol IV catalytic components > subunit 2

Organism: Arabidopsis thaliana
Source: MapMan bin assignment (PLAZA 5.0)

Genes assigned to this bin (2):
- NRPD2A (nuclear RNA polymerase D2A)
- NRPD2B (nuclear RNA polymerase D2B)

Identifier: 15.1.4.2
Parent bin: RNA biosynthesis > DNA-dependent RNA polymerase (Pol) complexes > Pol IV catalytic components
